One subsystem of 28119.4 (emmamglass/ProbioticsAndWomensHealth), a genome-scale metabolic model of Bacteroides zoogleoformans: 10 reactions and 11 genes.
The model file names no subsystems; reactions are grouped by the subsystem or pathway that their identifiers have in BiGG, VMH, KEGG or MetaCyc, so a group may be only a fragment of its pathway.
The model names genes by KEGG entries, such as bzg:C4H11_00575. These are probably homologs, not this organism's own genes.

1. 6-Methylthiopurine 5'-Monophosphate Ribonucleotide:Diphosphate Phospho-D-Ribosyltransferase, EC 2.4.2.8
   PRPP + 6-Methylmercaptopurine ⇌ 6-Methylthioinosine-5'-monophosphate + PPi + H+  (cytosol)
   Genes: bzg:C4H11_00575

2. 6-Thioinosine 5'-Monophosphate:Diphosphate Phospho-D-Ribosyltransferase, EC 2.4.2.8
   Mercaptopurine + PRPP ⇌ 6-Thioinosine 5'-monophosphate + PPi + H+  (cytosol)
   Genes: bzg:C4H11_00575

3. 6-thioinosine 5'-monophosphate:NAD+ oxidoreductase, EC 1.1.1.205
   H2O + NAD + 6-Thioinosine 5'-monophosphate ⇌ 6-Thioxanthine 5'-monophosphate + NADH + H+  (cytosol)
   Genes: bzg:C4H11_10405 or mok:Metok_0839 or tko:TK0194

4. 6-Thioxanthine 5'-Monophosphate:L-Glutamine Amido-Ligase (Amp-Forming), EC 6.3.5.2
   H2O + ATP + L-Glutamine + 6-Thioxanthine 5'-monophosphate ⇌ 6-Thioguanosine monophosphate + PPi + AMP + L-Glutamate + 3 H+  (cytosol)
   Genes: bzg:C4H11_05710

5. 6-Thioguanosine Monophosphate:Diphosphate Phospho-D-Ribosyltransferase, EC 2.4.2.8
   Thioguanine + PRPP ⇌ 6-Thioguanosine monophosphate + PPi + H+  (cytosol)
   Genes: bzg:C4H11_00575

6. 5-fluorouridine:phosphate alpha-D-ribosyltransferase, EC 2.4.2.3
   Ribose 1-phosphate + 5-FU → 5-Fluorouridine + Phosphate  (cytosol)
   Genes: bzg:C4H11_03625

7. ATP:5-fluorouridine 5'-phosphotransferase, EC 2.7.1.48
   ATP + 5-Fluorouridine ⇌ 5-Fluorouridine monophosphate + ADP + H+  (cytosol)
   Genes: bzg:C4H11_02485 or bzg:C4H11_06645

8. SN38 glucuronide glucuronosohydrolase, EC 3.2.1.31
   SN-38G + H2O ⇌ SN-38 + beta-D-Glucuronic acid  (cytosol)
   Genes: bzg:C4H11_12345

9. 5'-deoxy-5-fluorocytidine aminohydrolase, EC 3.5.4.5
   5'-Deoxy-5-fluorocytidine + H2O + H+ ⇌ Doxifluridine + NH3  (cytosol)
   Genes: bzg:C4H11_04665

10. ATP:5-fluorodeoxyuridine 5'-phosphotransferase, EC 2.7.1.21
   Floxuridine + ATP ⇌ 5-Fluorodeoxyuridine monophosphate + ADP + H+  (cytosol)
   Genes: bzg:C4H11_06510

Genes: bzg:C4H11_00575, bzg:C4H11_03625, bzg:C4H11_12345, bzg:C4H11_04665, bzg:C4H11_10405, mok:Metok_0839, tko:TK0194, bzg:C4H11_06510, bzg:C4H11_02485, bzg:C4H11_06645, bzg:C4H11_05710

Subsystem: Drug metabolism - other enzymes